Organism: Phaeobacter italicus. Proteins placed by automatic annotation (unreviewed entries).

Sub-pathway: dTMP from thymine
Step 1 of 2: thymidine phosphorylase (EC 2.4.2.4); pyrimidine-nucleoside phosphorylase (EC 2.4.2.2). Genes: deoA (NIT7321_01859, A0A0H5DHN8)
  thymidine + phosphate = 2-deoxy-alpha-D-ribose 1-phosphate + thymine [RHEA:16037]

Pathway: dTMP biosynthesis via salvage pathway (pyrimidine metabolism) in Phaeobacter italicus.
